Menaquinone biosynthesis in Simonsiella muelleri ATCC 29453

Class: Quinol/quinone metabolism. Proteins placed by automatic annotation (unreviewed entries).

Sub-pathway: menaquinol from 1,4-dihydroxy-2-naphthoate
Step 2 of 2: demethylmenaquinone methyltransferase (EC 2.1.1.163); 2-methoxy-6-polyprenyl-1,4-benzoquinol methylase (EC 2.1.1.201). Genes: ubiE (HMPREF9021_00171, V9H9H8)
  a 2-demethylmenaquinol + S-adenosyl-L-methionine = a menaquinol + S-adenosyl-L-homocysteine + H(+) [RHEA:42640]
  a 2-methoxy-6-(all-trans-polyprenyl)benzene-1,4-diol + S-adenosyl-L-methionine = a 5-methoxy-2-methyl-3-(all-trans-polyprenyl)benzene-1,4-diol + S-adenosyl-L-homocysteine + H(+) [RHEA:28286]
